Organism: Saccharum spontaneum
Source: WildsugarcaneCyc enzyme list, placed on PMN pathways by enzyme name (computationally predicted pathway/genome database)

Reactions in order:
1. chorismate => prephenate (EC 5.4.99.5)
   enzyme: chorismate mutase, encoded by SSPON.04G0016890-3C, SSPON.03G0005810-1A, SSPON.04G0016890-4D, SSPON.03G0005810-2B, SSPON.03G0005810-3C, SSPON.06G0005600-1A, SSPON.06G0005610-1A, SSPON.06G0005600-2B, SSPON.03G0005810-1P, SSPON.03G0005810-4D, SSPON.06G0005600-3C, SSPON.06G0005600-4D, SSPON.04G0016890-1A, SSPON.04G0016890-2B
2. prephenate + L-glutamate <=> L-arogenate + 2-oxoglutarate (EC 2.6.1.79)
   no enzyme is linked to this step in the database
3. H+ + L-arogenate => CO2 + H2O + L-phenylalanine (EC 4.2.1.91)
   enzyme: arogenate dehydratase, encoded by SSPON.01G0040850-2C, SSPON.01G0029320-1A, SSPON.05G0012090-1A, SSPON.05G0012090-2B, SSPON.01G0040850-1B, SSPON.02G0018890-1A, SSPON.05G0012090-3C, SSPON.01G0040850-1P, SSPON.05G0012090-4D, SSPON.02G0018890-2B, SSPON.02G0018890-3C, SSPON.02G0018890-4D

Genes (26): SSPON.04G0016890-3C, SSPON.03G0005810-1A, SSPON.04G0016890-4D, SSPON.03G0005810-2B, SSPON.03G0005810-3C, SSPON.06G0005600-1A, SSPON.06G0005610-1A, SSPON.06G0005600-2B, SSPON.03G0005810-1P, SSPON.03G0005810-4D, SSPON.06G0005600-3C, SSPON.06G0005600-4D, SSPON.04G0016890-1A, SSPON.04G0016890-2B, SSPON.01G0040850-2C, SSPON.01G0029320-1A, SSPON.05G0012090-1A, SSPON.05G0012090-2B, SSPON.01G0040850-1B, SSPON.02G0018890-1A, SSPON.05G0012090-3C, SSPON.01G0040850-1P, SSPON.05G0012090-4D, SSPON.02G0018890-2B, SSPON.02G0018890-3C, SSPON.02G0018890-4D

The pathway described above is: L-phenylalanine biosynthesis II

Identifier: PWY-3462
Pathway class: L-phenylalanine Biosynthesis
Part of: superpathway of L-phenylalanine and L-tyrosine biosynthesis
Evidence in the reference record: computational

Summary (from the reference record of this pathway):
The three aromatic amino acids, tryptophan, tyrosine, and phenylalanine, derived from the common precursor chorismate, are not only constituents of proteins but also precursors of many secondary metabolites found in plants. There are two possible routes to synthesize phenylalanine from the intermediate prephenate: via arogenate by the activity of prephenate aminotransferase or via phenylpyruvate by the activity of prephenate dehydratase. The phenylpyruvate route has been confirmed in many microorganisms including E.coli and yeast. However, compiling evidence suggests that many plants employ the arogenate route. There is so far no evidence for the phenylpyruvate route in plants. Prephenate dehydratase has never been detected in any plants. Yet, the two alternative routes have been reported co-exist in many microorganisms. Arogenate is the branch-point and the immediate precursor for the synthesis of both tyrosine and phenylalanine. Arogenate dehydratase is the key enzyme channeling arogenate towards phenylalanine synthesis. Its activity is strongly feedback inhibited by phenylalanine.
